Galactose metabolism - Asticcacaulis sp. ZE23SCel15
KEGG pathway asti00052
Organism: Asticcacaulis sp. ZE23SCel15 (Prokaryotes > Bacteria > Alphaproteobacteria > Asticcacaulis)
Genes are placed on KEGG's reference pathway by orthology. The organism may not use every step.
Class: Metabolism > Carbohydrate metabolism

Galactose degradation, Leloir pathway, galactose => alpha-D-glucose-1P (module M00632, partly present)
1) D-Galactose <=> alpha-D-Galactose (R10619, EC 5.1.3.3). Catalysed by aldose 1-epimerase: Q1W73_07875, Q1W73_09535.
2) alpha-D-Galactose => alpha-D-Galactose 1-phosphate. Reaction R01092. No gene is listed for this step.
3) alpha-D-Galactose 1-phosphate + UDP-glucose <=> UDP-alpha-D-galactose + D-Glucose 1-phosphate. Reaction R00955. No gene is listed for this step.
4) UDP-alpha-D-galactose <=> UDP-glucose. UDP-glucose <=> UDP-alpha-D-galactose (R00291, EC 5.1.3.2). Catalysed by UDP-glucose 4-epimerase: galE (Q1W73_06225).

Further reactions
2-Dehydro-3-deoxy-D-galactonate => 2-Dehydro-3-deoxy-6-phospho-D-galactonate. ATP + 2-Dehydro-3-deoxy-D-galactonate <=> ADP + 2-Dehydro-3-deoxy-6-phospho-D-galactonate (R03387, EC 2.7.1.58). Catalysed by 2-dehydro-3-deoxygalactonokinase: Q1W73_16340.
2-Dehydro-3-deoxy-6-phospho-D-galactonate => D-Glyceraldehyde 3-phosphate. 2-Dehydro-3-deoxy-6-phospho-D-galactonate <=> Pyruvate + D-Glyceraldehyde 3-phosphate (R01064, EC 4.1.2.21). Catalysed by 2-dehydro-3-deoxyphosphogalactonate aldolase: Q1W73_16345.
D-Galactose => D-Galactono-1,4-lactone. D-Galactose + NAD+ <=> D-Galactono-1,4-lactone + NADH + H+ (R01094, EC 1.1.1.48). Catalysed by D-galactose 1-dehydrogenase: Q1W73_07930.
D-Galactose => D-Galactono-1,4-lactone. D-Galactose + NADP+ <=> D-Galactono-1,4-lactone + NADPH + H+ (R01097, EC 1.1.1.48). Catalysed by D-galactose 1-dehydrogenase: Q1W73_07930.
Lactose => alpha-D-Glucose + D-Galactose. Lactose + H2O <=> alpha-D-Glucose + D-Galactose (R01678, EC 3.2.1.23). Catalysed by beta-galactosidase: Q1W73_03275, Q1W73_05185, Q1W73_06920, Q1W73_07430, galA (Q1W73_08640), Q1W73_16155.
alpha-D-Glucose <=> alpha-D-Glucose 6-phosphate. ATP + alpha-D-Glucose <=> ADP + alpha-D-Glucose 6-phosphate (R01786, EC 2.7.1.2). Catalysed by glucokinase: Q1W73_01465, Q1W73_04325, Q1W73_05540.
Galactan => D-Galactose. Galactan + H2O <=> D-Galactose + Galactan (R01105, EC 3.2.1.23). Catalysed by beta-galactosidase: Q1W73_03275, Q1W73_05185, Q1W73_06920, Q1W73_07430, galA, Q1W73_16155.
alpha-D-Galactosyl-(1->3)-1D-myo-inositol <=> D-Galactose + myo-Inositol. alpha-D-Galactosyl-(1->3)-1D-myo-inositol + H2O <=> myo-Inositol + D-Galactose (R01194, EC 3.2.1.22). Catalysed by alpha-galactosidase: Q1W73_00430, Q1W73_07800, Q1W73_13740.
Raffinose => Sucrose. Raffinose + H2O <=> D-Galactose + Sucrose (R01103, EC 3.2.1.22). Catalysed by alpha-galactosidase: Q1W73_00430, Q1W73_07800, Q1W73_13740.
Sucrose => D-Glucose + D-Fructose. Sucrose + H2O <=> D-Fructose + D-Glucose (R00801, EC 3.2.1.20). Catalysed by alpha-glucosidase: Q1W73_00425, Q1W73_02350, Q1W73_06860, Q1W73_10090, Q1W73_10110, Q1W73_13735.
Melibiose => D-Galactose + D-Glucose. Melibiose + H2O <=> D-Galactose + D-Glucose (R01101, EC 3.2.1.22). Catalysed by alpha-galactosidase: Q1W73_00430, Q1W73_07800, Q1W73_13740.
Stachyose => D-Galactose + Raffinose. Stachyose + H2O <=> Raffinose + D-Galactose (R03634, EC 3.2.1.22). Catalysed by alpha-galactosidase: Q1W73_00430, Q1W73_07800, Q1W73_13740.
D-Gal alpha 1->6D-Gal alpha 1->6D-Glucose => Melibiose + D-Galactose. D-Gal alpha 1->6D-Gal alpha 1->6D-Glucose + H2O <=> D-Galactose + Melibiose (R05549, EC 3.2.1.22). Catalysed by alpha-galactosidase: Q1W73_00430, Q1W73_07800, Q1W73_13740.
D-Glucose 1-phosphate <=> UDP-glucose. UTP + D-Glucose 1-phosphate <=> Diphosphate + UDP-glucose (R00289, EC 2.7.7.9). Catalysed by UTP--glucose-1-phosphate uridylyltransferase: Q1W73_06220.
D-Glucose 1-phosphate <=> alpha-D-Glucose 6-phosphate (R00959, EC 5.4.2.2). Catalysed by phosphomannomutase / phosphoglucomutase: Q1W73_06215.
3-beta-D-Galactosyl-sn-glycerol <=> Glycerol + D-Galactose. 3-beta-D-Galactosyl-sn-glycerol + H2O <=> D-Galactose + Glycerol (R01104, EC 3.2.1.22). Catalysed by alpha-galactosidase: Q1W73_00430, Q1W73_07800, Q1W73_13740.
Epimelibiose <=> D-Mannose + D-Galactose. Epimelibiose + H2O <=> D-Mannose + D-Galactose (R01329, EC 3.2.1.22). Catalysed by alpha-galactosidase: Q1W73_00430, Q1W73_07800, Q1W73_13740.
Melibiitol <=> D-Sorbitol + D-Galactose. Melibiitol + H2O <=> D-Sorbitol + D-Galactose (R02926, EC 3.2.1.22). Catalysed by alpha-galactosidase: Q1W73_00430, Q1W73_07800, Q1W73_13740.
